# Osteoclast differentiation - Bos javanicus (banteng)
KEGG pathway bjv04380
Organism: Bos javanicus (banteng) (Eukaryotes > Animals > Mammals > Artiodactyla)
Genes are placed on KEGG's reference pathway by orthology. The organism may not use every step.
Only part of this genome's gene assignments is listed here.
Class: Organismal Systems > Development and regeneration

The osteoclasts, multinucleared cells originating from the hematopoietic monocyte-macrophage lineage, are responsible for bone resorption. Osteoclastogenesis is mainly regulated by signaling pathways activated by RANK and immune receptors, whose ligands are expressed on the surface of osteoblasts. Signaling from RANK changes gene expression patterns through transcription factors like NFATc1 and characterizes the active osteoclast.

Interactions and regulation (reference wiring, genes placed by orthology)
  Key: -> activation, -| inhibition, => induced expression, =| repressed expression, --- binding, -+- dissociation, ..> indirect effect, -/- lost interaction, ... state change.
  CSF1 -> CSF1R
  CSF1R -> GRB2; PIK3R1 group (PIK3R1, PIK3R3, PIK3R2, PIK3CD, PIK3CA, PIK3CB) (indirect effect)
  GRB2 -> MAPK1/MAPK3 (indirect effect)
  PIK3R1 group -> AKT3/AKT2/AKT1 (indirect effect)
  IFNG -> IFNGR1/IFNGR2
  IFNGR1/IFNGR2 -> STAT1 (indirect effect)
  STAT1 -| TRAF6/TRAF2/133256875 [TRAF6] (indirect effect)
  TRAF6/TRAF2/133256875 [TRAF6] -> the complex of MAP3K7 + TAB1/TAB2
  TRAF6/TRAF2/133256875 [TRAF6] --- FYN; GAB2
  TRAF6/TRAF2/133256875 [TRAF6] -> MAP3K14 (indirect effect)
  FYN -> PIK3R1 group (indirect effect)
  MAP3K14 -> CHUK (phosphorylation)
  CHUK -> NFKB2 (phosphorylation)
  NFKB2 => NFATC1
  GAB2 --- PLCG2
  IL1B -> IL1R1
  IL1R1 -> TRAF6/TRAF2/133256875 [TRAF6] (indirect effect)
  CYLD -| TRAF6/TRAF2/133256875 [TRAF6]
  TNF -> TNFRSF1A
  TNFRSF1A -> TRAF6/TRAF2/133256875 [TRAF6]
  TGFB2 -> TGFBR2
  TNFRSF11B -| TNFSF11
  TNFSF11 -> TNFRSF11A
  TNFRSF11A -> TRAF6/TRAF2/133256875 [TRAF6]
  TNFRSF11A -> BTK (indirect effect)
  TNFRSF11A -> FCGR1A/133237855 [FCGR3] (phosphorylation, indirect effect)
  BTK -> PLCG2 (phosphorylation)
  MAP3K7 -> MAP2K1; MAP2K7 (phosphorylation, indirect effect)
  MAP3K7 -> IKBKB (phosphorylation)
  IKBKB phosphorylates NFKBIA
  NFKBIA -+- NFKB1/RELA
  NFKB1/RELA => NFATC1
  MAP2K7 -> MAPK8/MAPK10/MAPK9 (phosphorylation)
  MAPK8/MAPK10/MAPK9 -> FOS group (FOS, FOSB, JUN, JUND, JUNB) (phosphorylation)
  FOS group => NFATC1; CTSK; ACP5; ITGB3
  FCGR1A/133237855 [FCGR3] --- SYK
  TREM2/SIRPA/133259378 [SIRPA_B1_G] --- SYK
  Hydrogen peroxide -> MAPK14 group (MAPK14, MAPK13, MAPK12, MAPK11); MAPK8/MAPK10/MAPK9 (indirect effect)
  MAPK14 group -> FOS group (phosphorylation)
  PPP3CB group (PPP3CB, PPP3CA, PPP3CC, PPP3R2, PPP3R1) -> NFATC1 (dephosphorylation)
  NFATC1 => CTSK; ACP5; ITGB3
  IFNAR2 --- JAK1/TYK2
  JAK1/TYK2 -> STAT1/STAT2 (phosphorylation)
  SOCS1/SOCS3 --- JAK1/TYK2
  CREB1 => CTSK; ACP5; ITGB3; FOS

Genes
  PIK3CD (133227815): phosphatidylinositol-4,5-bisphosphate 3-kinase catalytic subunit alpha/beta/delta [K00922; EC 2.7.1.153]
  PIK3CA (133246704): phosphatidylinositol-4,5-bisphosphate 3-kinase catalytic subunit alpha/beta/delta [K00922; EC 2.7.1.153]
  PIK3CB (133249688): phosphatidylinositol-4,5-bisphosphate 3-kinase catalytic subunit alpha/beta/delta [K00922; EC 2.7.1.153]
  CTSK (133241765): cathepsin K [K01371; EC 3.4.22.38]
  NFKB1 (133249306): nuclear factor NF-kappa-B p105 subunit [K02580]
  PIK3R1 (133233505): phosphoinositide-3-kinase regulatory subunit alpha/beta/delta [K02649]
  PIK3R3 (133244661): phosphoinositide-3-kinase regulatory subunit alpha/beta/delta [K02649]
  PIK3R2 (133250392): phosphoinositide-3-kinase regulatory subunit alpha/beta/delta [K02649]
  TNF (133236889): tumor necrosis factor superfamily, member 2 [K03156]
  TNFRSF1A (133248262): tumor necrosis factor receptor superfamily member 1A [K03158]
  TRAF2 (133257791): TNF receptor-associated factor 2 [K03173; EC 2.3.2.27]
  TRAF6 (133226980): TNF receptor-associated factor 6 [K03175; EC 2.3.2.27]
  133256875: TNF receptor-associated factor 6 [K03175; EC 2.3.2.27]
  PPP3CB (133240473): serine/threonine-protein phosphatase 2B catalytic subunit [K04348; EC 3.1.3.16]
  PPP3CA (133249319): serine/threonine-protein phosphatase 2B catalytic subunit [K04348; EC 3.1.3.16]
  PPP3CC (133253335): serine/threonine-protein phosphatase 2B catalytic subunit [K04348; EC 3.1.3.16]
  GRB2 (133232885): growth factor receptor-bound protein 2 [K04364]
  MAP2K1 (133255661): mitogen-activated protein kinase kinase 1 [K04368; EC 2.7.12.2]
  MAPK1 (133229177): mitogen-activated protein kinase 1/3 [K04371; EC 2.7.11.24]
  MAPK3 (133238450): mitogen-activated protein kinase 1/3 [K04371; EC 2.7.11.24]
  FOS (133254987): proto-oncogene protein c-fos [K04379]
  IL1R1 (133256751): interleukin 1 receptor type I [K04386]
  TGFBR2 (133234995): TGF-beta receptor type-2 [K04388; EC 2.7.11.30]
  TAB1 (133248402): TAK1-binding protein 1 [K04403]
  TAB2 (133254141): TAK1-binding protein 2 [K04404]
  MAP3K7 (133253948): mitogen-activated protein kinase kinase kinase 7 [K04427; EC 2.7.11.25]
  MAP2K7 (133250747): mitogen-activated protein kinase kinase 7 [K04431; EC 2.7.12.2]
  MAPK8 (133240572): mitogen-activated protein kinase 8/9/10 (c-Jun N-terminal kinase) [K04440; EC 2.7.11.24]
  MAPK10 (133249809): mitogen-activated protein kinase 8/9/10 (c-Jun N-terminal kinase) [K04440; EC 2.7.11.24]
  MAPK9 (133250268): mitogen-activated protein kinase 8/9/10 (c-Jun N-terminal kinase) [K04440; EC 2.7.11.24]
  MAPK14 (133236154): p38 MAP kinase [K04441; EC 2.7.11.24]
  MAPK13 (133236156): p38 MAP kinase [K04441; EC 2.7.11.24]
  MAPK12 (133248575): p38 MAP kinase [K04441; EC 2.7.11.24]
  MAPK11 (133248576): p38 MAP kinase [K04441; EC 2.7.11.24]
  NFATC1 (133237428): nuclear factor of activated T-cells, cytoplasmic 1 [K04446]
  JUN (133244514): transcription factor AP-1 [K04448]
  JUND (133250388): transcription factor jun-D [K04449]
  AKT3 (133227689): RAC serine/threonine-protein kinase [K04456; EC 2.7.11.1]
  AKT2 (133230605): RAC serine/threonine-protein kinase [K04456; EC 2.7.11.1]
  AKT1 (133234666): RAC serine/threonine-protein kinase [K04456; EC 2.7.11.1]
  MAP3K14 (133232574): mitogen-activated protein kinase kinase kinase 14 [K04466; EC 2.7.11.25]
  CHUK (133239280): inhibitor of nuclear factor kappa-B kinase subunit alpha [K04467; EC 2.7.11.10]
  NFKB2 (133239330): nuclear factor of kappa light polypeptide gene enhancer in B-cells 2 [K04469]
  IL1B (133257086): interleukin 1 beta [K04519]
  IFNG (133247575): interferon gamma [K04687]
  SOCS1 (133238242): suppressor of cytokine signaling 1 [K04694]
  SOCS3 (133232803): suppressor of cytokine signaling 3 [K04696]
  NFKBIA (133233948): NF-kappa-B inhibitor alpha [K04734]
  RELA (133241457): transcription factor p65 [K04735]
  ITPR1 (133235182): inositol 1,4,5-triphosphate receptor type 1 [K04958]
  ITPR2 (133247993): inositol 1,4,5-triphosphate receptor type 2 [K04959]
  CSF1R (133251477): macrophage colony-stimulating factor 1 receptor [K05090; EC 2.7.10.1]
  IFNAR2 (133245194): interferon receptor 2 [K05131]
  IFNGR1 (133254079): interferon gamma receptor 1 [K05132]
  IFNGR2 (133245968): interferon gamma receptor 2 [K05133]
  TNFRSF11A (133237822): tumor necrosis factor receptor superfamily member 11A [K05147]
  TNFRSF11B (133260591): tumor necrosis factor receptor superfamily member 11B [K05148]
  CSF1 (133244141): macrophage colony-stimulating factor 1 [K05453]
  TNFSF11 (133258178): tumor necrosis factor ligand superfamily member 11 [K05473]
  FYN (133254388): tyrosine-protein kinase Fyn [K05703; EC 2.7.10.2]
  ATP2A2 (133228403): P-type Ca2+ transporter type 2A [K05853; EC 7.2.2.10]
  ATP2A3 (133231945): P-type Ca2+ transporter type 2A [K05853; EC 7.2.2.10]
  ATP2A1 (133238432): P-type Ca2+ transporter type 2A [K05853; EC 7.2.2.10]
  SYK (133253070): spleen tyrosine kinase [K05855; EC 2.7.10.2]
  PLCG2 (133229919): phosphatidylinositol phospholipase C, gamma-2 [K05859; EC 3.1.4.11]
  CREB1 (133227791): cyclic AMP-responsive element-binding protein 1 [K05870]
  PPP3R2 (133253092): serine/threonine-protein phosphatase 2B regulatory subunit [K06268]
  PPP3R1 (133257231): serine/threonine-protein phosphatase 2B regulatory subunit [K06268]
  133237855: low affinity immunoglobulin gamma Fc receptor III [K06463]
  ITGB3 (133232606): integrin beta 3 [K06493]
  FCGR1A (133242139): high affinity immunoglobulin gamma Fc receptor I [K06498]
  SIRPA (133259370): signal-regulatory protein alpha/beta1/gamma [K06551]
  133259378: signal-regulatory protein alpha/beta1/gamma [K06551]
  IKBKB (133240049): inhibitor of nuclear factor kappa-B kinase subunit beta [K07209; EC 2.7.11.10]
  IKBKG (133242832): inhibitor of nuclear factor kappa-B kinase subunit gamma [K07210]
  BTK (133242949): Bruton agammaglobulinemia tyrosine kinase [K07370; EC 2.7.10.2]
  133230095: cytochrome b-245, alpha polypeptide [K08009]
  NCF2 (133228082): neutrophil cytosolic factor 2 [K08010]
  GAB2 (133241745): GRB2-associated-binding protein 2 [K08091]
  CYLD (133230161): ubiquitin carboxyl-terminal hydrolase CYLD [K08601; EC 3.4.19.12]
  JUNB (133250583): transcription factor jun-B [K09028]
  FOSB (133230781): protein FosB [K09029]
  MITF (133235218): microphthalmia-associated transcription factor [K09455]
  JAK1 (133244473): Janus kinase 1 [K11217; EC 2.7.10.2]
  TYK2 (133250650): non-receptor tyrosine-protein kinase TYK2 [K11219; EC 2.7.10.2]
  STAT1 (133261771): signal transducer and activator of transcription 1 [K11220]
  STAT2 (133247703): signal transducer and activator of transcription 2 [K11221]
  TGFB2 (133227587): transforming growth factor beta-2 [K13376]
  TREM2 (133236238): triggering receptor expressed on myeloid cells 2 [K14378]
  ACP5 (133250721): tartrate-resistant acid phosphatase type 5 [K14379; EC 3.1.3.2]
  NFATC2 (133259904): nuclear factor of activated T-cells, cytoplasmic 2 isoform X1 [K17332]
